Tetrahydrofolate biosynthesis in Ochrobactrum soli

Class: Cofactor biosynthesis. Proteins placed by automatic annotation (unreviewed entries).

Sub-pathway: 2-amino-4-hydroxy-6-hydroxymethyl-7,8-dihydropteridine diphosphate from 7,8-dihydroneopterin triphosphate
Step 3 of 4: dihydroneopterin aldolase (EC 4.1.2.25). Genes: folB (HKX02_08790, A0A2P9HN54)
  7,8-dihydroneopterin = 6-hydroxymethyl-7,8-dihydropterin + glycolaldehyde [RHEA:10540]

Sub-pathway: 7,8-dihydrofolate from 2-amino-4-hydroxy-6-hydroxymethyl-7,8-dihydropteridine diphosphate and 4-aminobenzoate
Step 1 of 2: dihydropteroate synthase (EC 2.5.1.15). Genes: folP (HKX02_08785, A0A849KSK9)
  (7,8-dihydropterin-6-yl)methyl diphosphate + 4-aminobenzoate = 7,8-dihydropteroate + diphosphate [RHEA:19949]
Step 2 of 2: tetrahydrofolate synthase (EC 6.3.2.17). Genes: HKX02_02945 (A0A849KQQ3)
  (6S)-5,6,7,8-tetrahydrofolyl-(gamma-L-Glu)(n) + L-glutamate + ATP = (6S)-5,6,7,8-tetrahydrofolyl-(gamma-L-Glu)(n+1) + ADP + phosphate + H(+) [RHEA:10580]

Sub-pathway: 5,6,7,8-tetrahydrofolate from 7,8-dihydrofolate
Step 1 of 1: dihydrofolate reductase (EC 1.5.1.3). Genes: HKX02_13715 (A0A849KNQ8)
  (6S)-5,6,7,8-tetrahydrofolate + NADP(+) = 7,8-dihydrofolate + NADPH + H(+) [RHEA:15009]

Not placed at a step:
Other members. Genes: folK (HKX02_08795, A0A849KTP6)
